Organism: Halothece sp. PCC 7418, genome GCF_000317635.1 (Cyanobacteriota); 1 of 12 orthologous groups of one pathway present.

- TadD, Flp/Tad pilus assembly pilotin TadD, contains TPR repeats (COG5010): PCC7418_RS01750 (WP_015224456.1, 193 aa), PCC7418_RS03580 (WP_235620739.1, 302 aa), PCC7418_RS05160 (WP_216086676.1, 372 aa), PCC7418_RS05775 (WP_015225240.1, 204 aa), PCC7418_RS06120 (WP_015225312.1, 1211 aa), PCC7418_RS12155 (WP_015226486.1, 376 aa), PCC7418_RS16300 (WP_015227288.1, 863 aa), PCC7418_RS16305 (WP_015227289.1, 467 aa), PCC7418_RS19545 (WP_015227335.1, 193 aa), PCC7418_RS19720 (WP_015225088.1, 494 aa)
Not found in this genome: CpaA (COG4960), CpaB (COG3745), CpaC (COG4964), CpaE (COG4963), CpaF (COG4962), Flp (COG3847), RcpB (COG6008), TadB (COG4965), TadC (COG2064), TadE (COG4961), TadF (COG6007)

Pathway or system: Flp/Tad pili.
